A KEGG organism pathway
Organism: Methylocapsa sp. D3K7 (Prokaryotes > Bacteria > Alphaproteobacteria > Methylocapsa)
The steps and any description are KEGG's general ones. This genome's genes are matched to them by orthology.

Reactions
  L-4-Hydroxyphenylglycine + L-Arginine + L-Serine => Nocardicin G. 5 ATP + 3 L-4-Hydroxyphenylglycine + L-Arginine + L-Serine + H2O <=> 5 AMP + 5 Diphosphate + Nocardicin G + L-4-Hydroxyphenylglycyl-L-arginine (R10880). Catalysed by MbtH protein: QEV83_05485.
  L-Aspartate => 4-Phospho-L-aspartate. ATP + L-Aspartate <=> ADP + 4-Phospho-L-aspartate (R00480, EC 2.7.2.4). Catalysed by aspartate kinase: QEV83_02365.
  Sulfate => Adenylyl sulfate. ATP + Sulfate <=> Diphosphate + Adenylyl sulfate (R00529, EC 2.7.7.4). Catalysed by bifunctional enzyme CysN/CysC: cysN (QEV83_03690); sulfate adenylyltransferase subunit 2: cysD (QEV83_03695).
  Pyruvate + L-Aspartate 4-semialdehyde => (2S,4S)-4-Hydroxy-2,3,4,5-tetrahydrodipicolinate. L-Aspartate 4-semialdehyde + Pyruvate <=> (2S,4S)-4-Hydroxy-2,3,4,5-tetrahydrodipicolinate + H2O (R10147, EC 4.3.3.7). Catalysed by 4-hydroxy-tetrahydrodipicolinate synthase: dapA (QEV83_14635).
  (2S,4S)-4-Hydroxy-2,3,4,5-tetrahydrodipicolinate => 2,3,4,5-Tetrahydrodipicolinate. 2,3,4,5-Tetrahydrodipicolinate + NAD+ + H2O <=> (2S,4S)-4-Hydroxy-2,3,4,5-tetrahydrodipicolinate + NADH + H+ (R04198, EC 1.17.1.8). Catalysed by 4-hydroxy-tetrahydrodipicolinate reductase: dapB (QEV83_00020).
  (2S,4S)-4-Hydroxy-2,3,4,5-tetrahydrodipicolinate => 2,3,4,5-Tetrahydrodipicolinate. 2,3,4,5-Tetrahydrodipicolinate + NADP+ + H2O <=> (2S,4S)-4-Hydroxy-2,3,4,5-tetrahydrodipicolinate + NADPH + H+ (R04199, EC 1.17.1.8). Catalysed by 4-hydroxy-tetrahydrodipicolinate reductase: dapB.

Other genes on the map
  QEV83_11660: aspartate-semialdehyde dehydrogenase [K00133; EC 1.2.1.11]

Name of this pathway: Monobactam biosynthesis - Methylocapsa sp. D3K7
KEGG pathway medk00261
Class: Metabolism > Biosynthesis of other secondary metabolites

Monobactams are beta-lactam antibiotics containing a monocyclic beta-lactam nucleus, which is structurally different from penicillin and cephalosporin core structures with another fused ring. This diagram shows biosynthesis of nocardicin A, a naturally occurring monobactam, via the pentapeptide formed by condensation of L-4-hydroxyphenylglycine (L-pHPG), L-arginine and L-serine. Other naturally occurring monobactams are also shown but the biosynthetic pathway is not yet fully characterized. Sulfazecin and other 3-aminomonobactamic acid derivatives are derived from serine or threonine, and tabtoxinine-beta-lactam is a phytotoxin. Aztreonam, a synthetic monobactam originally isolated as SQ 26,180 from Chromobacterium violaceum, is the first clinically used monobactam.
